MapMan bin: Protein translocation > mitochondrion > inner mitochondrion membrane TIM translocation system > phosphatase component Tim50
Species: Populus trichocarpa
Database: MapMan bin assignment (PLAZA 5.0)
Identifier: 23.2.3.7
Parent bin: Protein translocation > mitochondrion > inner mitochondrion membrane TIM translocation system

Genes assigned to this bin (2):
- LOC7483647 (mitochondrial import inner membrane translocase subunit TIM50)
- LOC7485107 (mitochondrial import inner membrane translocase subunit TIM50)
